Carbohydrate metabolism > nucleotide sugar biosynthesis > UDP-D-glucuronic acid biosynthesis > myo-inositol oxidation pathway (MIOP) > D-glucuronic acid kinase
Lolium perenne, MapMan bin assignment (PLAZA 5.0)

Identifier: 3.13.3.2.2
Parent bin: Carbohydrate metabolism > nucleotide sugar biosynthesis > UDP-D-glucuronic acid biosynthesis > myo-inositol oxidation pathway (MIOP)

Genes assigned to this bin (1):
- V3.Lp_chr6_0G1716
